Enzyme classification > EC_1 oxidoreductases > EC_1.6 oxidoreductase acting on NADH or NADPH
Lolium perenne, MapMan bin assignment (PLAZA 5.0)

Identifier: 50.1.6
Parent bin: Enzyme classification > EC_1 oxidoreductases

Genes assigned to this bin (1):
- V3.Lp_chr3_0G1786
